# Porphyrin metabolism - Oscillatoria nigro-viridis
KEGG pathway oni00860
Organism: Oscillatoria nigro-viridis (Prokaryotes > Bacteria > Cyanobacteriota > Phormidium)
Genes are placed on KEGG's reference pathway by orthology. The organism may not use every step.
Class: Metabolism > Metabolism of cofactors and vitamins

Porphyrins are a group of chemical compounds with the backbone ring structure consisting of four linked pyrrole units. Metal complexes of porphyrins, as well as those of corrinoids with the one-carbon shorter ring structure, play important biological roles. They include iron-containing heme, magnesium-containing chlorophyll, nickel-containing coenzyme F430 and cobalt-containing cobamide (such as vitamin B12 coenzyme) as shown in this map.

Heme biosynthesis, plants and bacteria, glutamate => heme (module M00121, complete in this genome)
1) L-Glutamate => L-Glutamyl-tRNA(Glu). tRNA(Glu) + L-Glutamate + ATP <=> L-Glutamyl-tRNA(Glu) + Diphosphate + AMP (R05578, EC 6.1.1.17). Catalysed by glutamyl-tRNA synthetase: Osc7112_6133.
2) L-Glutamyl-tRNA(Glu) => (S)-4-Amino-5-oxopentanoate. L-Glutamyl-tRNA(Glu) + NADPH + H+ <=> (S)-4-Amino-5-oxopentanoate + tRNA(Glu) + NADP+ (R04109, EC 1.2.1.70). Catalysed by glutamyl-tRNA reductase: Osc7112_4213.
3) (S)-4-Amino-5-oxopentanoate => 5-Aminolevulinate. 5-Aminolevulinate <=> (S)-4-Amino-5-oxopentanoate (R02272, EC 5.4.3.8). Catalysed by glutamate-1-semialdehyde 2,1-aminomutase: Osc7112_5197.
4) 5-Aminolevulinate => Porphobilinogen. 2 5-Aminolevulinate <=> Porphobilinogen + 2 H2O (R00036, EC 4.2.1.24). Catalysed by porphobilinogen synthase: Osc7112_2304.
5) Porphobilinogen => Hydroxymethylbilane. 4 Porphobilinogen + H2O <=> Hydroxymethylbilane + 4 Ammonia (R00084, EC 2.5.1.61). Catalysed by hydroxymethylbilane synthase: Osc7112_2743.
6) Hydroxymethylbilane => Uroporphyrinogen III. Hydroxymethylbilane <=> Uroporphyrinogen III + H2O (R03165, EC 4.2.1.75). Catalysed by uroporphyrinogen III methyltransferase / synthase: Osc7112_4371.
7) Uroporphyrinogen III => Coproporphyrinogen III. Uroporphyrinogen III <=> Coproporphyrinogen III + 4 CO2 (R03197, EC 4.1.1.37). Catalysed by uroporphyrinogen decarboxylase: Osc7112_4562.
8) Coproporphyrinogen III => Protoporphyrinogen IX. Coproporphyrinogen III + Oxygen <=> Protoporphyrinogen IX + 2 CO2 + 2 H2O (R03220, EC 1.3.3.3). Catalysed by coproporphyrinogen III oxidase: Osc7112_2170. Alternatively: Coproporphyrinogen III + 2 S-Adenosyl-L-methionine <=> Protoporphyrinogen IX + 2 CO2 + 2 L-Methionine + 2 5'-Deoxyadenosine (R06895, EC 1.3.98.3). Catalysed by oxygen-independent coproporphyrinogen III oxidase: Osc7112_1424.
9) Protoporphyrinogen IX => Protoporphyrin. Protoporphyrinogen IX + 3 Oxygen <=> Protoporphyrin + 3 Hydrogen peroxide (R03222, EC 1.3.3.4). Catalysed by protoporphyrinogen/coproporphyrinogen III oxidase: Osc7112_3477.
10) Protoporphyrin => Heme. Protoporphyrin + Fe2+ <=> Heme + 2 H+ (R00310, EC 4.98.1.1). Catalysed by protoporphyrin/coproporphyrin ferrochelatase: Osc7112_1665, Osc7112_6122.

Cobalamin biosynthesis, anaerobic, uroporphyrinogen III => sirohydrochlorin => cobyrinate a,c-diamide (module M00924, partly present)
1) Uroporphyrinogen III => Precorrin 2. 2 S-Adenosyl-L-methionine + Uroporphyrinogen III <=> 2 S-Adenosyl-L-homocysteine + Precorrin 2 (R03194, EC 2.1.1.107). Catalysed by uroporphyrin-III C-methyltransferase: Osc7112_3206; uroporphyrinogen III methyltransferase / synthase: Osc7112_4371.
2) Precorrin 2 => Sirohydrochlorin. Reaction R03947. No gene is listed for this step.
3) Sirohydrochlorin => Cobalt-sirohydrochlorin. Sirohydrochlorin + Cobalt ion <=> Cobalt-sirohydrochlorin + 2 H+ (R05807, EC 4.99.1.3). Catalysed by sirohydrochlorin cobaltochelatase: Osc7112_3207.
4) Cobalt-sirohydrochlorin => Cobalt-factor III. Cobalt-sirohydrochlorin + S-Adenosyl-L-methionine <=> Cobalt-factor III + S-Adenosyl-L-homocysteine (R05808, EC 2.1.1.151). Catalysed by precorrin-2/cobalt-factor-2 C20-methyltransferase: Osc7112_2346.
5) Cobalt-factor III => Cobalt-precorrin 4. S-Adenosyl-L-methionine + Cobalt-factor III + Reduced acceptor <=> S-Adenosyl-L-homocysteine + Cobalt-precorrin 4 + Acceptor (R11580, EC 2.1.1.272). Catalysed by cobalt-precorrin 5A hydrolase / cobalt-factor III methyltransferase / precorrin-3B C17-methyltransferase: Osc7112_4157.
6) Cobalt-precorrin 4 => Cobalt-precorrin 5A. Cobalt-precorrin 4 + S-Adenosyl-L-methionine <=> Cobalt-precorrin 5A + S-Adenosyl-L-homocysteine (R05810, EC 2.1.1.271). Catalysed by precorrin-4/cobalt-precorrin-4 C11-methyltransferase: Osc7112_4541.
7) Cobalt-precorrin 5A => Cobalt-precorrin 5B. Cobalt-precorrin 5A + H2O <=> Cobalt-precorrin 5B + Acetaldehyde (R07772, EC 3.7.1.12). Catalysed by cobalt-precorrin 5A hydrolase: Osc7112_1936; cobalt-precorrin 5A hydrolase / cobalt-factor III methyltransferase / precorrin-3B C17-methyltransferase: Osc7112_4157.
8) Cobalt-precorrin 5B => Cobalt-precorrin 6. Cobalt-precorrin 5B + S-Adenosyl-L-methionine <=> Cobalt-precorrin 6 + S-Adenosyl-L-homocysteine (R07773, EC 2.1.1.195). Catalysed by cobalt-precorrin-5B (C1)-methyltransferase: Osc7112_4276.
9) Cobalt-precorrin 6 => Cobalt-dihydro-precorrin 6. Cobalt-precorrin 6 + NADH + H+ <=> Cobalt-dihydro-precorrin 6 + NAD+ (R05812, EC 1.3.1.106). Catalysed by precorrin-6A/cobalt-precorrin-6A reductase: Osc7112_4109.
10) Cobalt-dihydro-precorrin 6 => Cobalt-precorrin 7. Cobalt-dihydro-precorrin 6 + S-Adenosyl-L-methionine <=> Cobalt-precorrin 7 + S-Adenosyl-L-homocysteine + CO2 (R07774, EC 2.1.1.196). Catalysed by precorrin-6B C5,15-methyltransferase / cobalt-precorrin-6B C5,C15-methyltransferase: Osc7112_4714, Osc7112_5356; cobalt-precorrin-6B (C15)-methyltransferase: Osc7112_0616.
11) Cobalt-precorrin 7 => Cobalt-precorrin 8. Cobalt-precorrin 7 + S-Adenosyl-L-methionine <=> Cobalt-precorrin 8 + S-Adenosyl-L-homocysteine (R07775, EC 2.1.1.289). Catalysed by precorrin-6B C5,15-methyltransferase / cobalt-precorrin-6B C5,C15-methyltransferase: Osc7112_4714, Osc7112_5356.
12) Cobalt-precorrin 8 <=> Cobyrinate (R05814, EC 5.4.99.60). Catalysed by precorrin-8X/cobalt-precorrin-8 methylmutase: Osc7112_1118, Osc7112_2345, Osc7112_5590.
13) Cobyrinate => Cob(II)yrinate a,c diamide. Cobyrinate + 2 L-Glutamine + 2 ATP + 2 H2O <=> Cob(II)yrinate a,c diamide + 2 L-Glutamate + 2 ADP + 2 Orthophosphate (R05815, EC 6.3.5.11). Catalysed by cobyrinic acid a,c-diamide synthase: Osc7112_2821.

Cobalamin biosynthesis, aerobic, uroporphyrinogen III => precorrin 2 => cobyrinate a,c-diamide (module M00925, partly present)
1) Uroporphyrinogen III => Precorrin 2. Reaction R03194 (Osc7112_3206, Osc7112_4371), as in step 1 of module M00924.
2) Precorrin 2 => Precorrin 3A. S-Adenosyl-L-methionine + Precorrin 2 <=> S-Adenosyl-L-homocysteine + Precorrin 3A + H+ (R03948, EC 2.1.1.130). Catalysed by precorrin-2/cobalt-factor-2 C20-methyltransferase: Osc7112_2346.
3) Precorrin 3A => Precorrin 3B. Reaction R05217. No gene is listed for this step.
4) Precorrin 3B => Precorrin 4. S-Adenosyl-L-methionine + Precorrin 3B <=> S-Adenosyl-L-homocysteine + Precorrin 4 (R05180, EC 2.1.1.131). Catalysed by cobalt-precorrin 5A hydrolase / cobalt-factor III methyltransferase / precorrin-3B C17-methyltransferase: Osc7112_4157.
5) Precorrin 4 => Precorrin 5. S-Adenosyl-L-methionine + Precorrin 4 <=> S-Adenosyl-L-homocysteine + Precorrin 5 (R05181, EC 2.1.1.133). Catalysed by precorrin-4/cobalt-precorrin-4 C11-methyltransferase: Osc7112_4541.
6) Precorrin 5 => Precorrin 6X. Reaction R05219. No gene is listed for this step.
7) Precorrin 6X => Precorrin 6Y. Precorrin 6Y + NADP+ <=> Precorrin 6X + NADPH + H+ (R05150, EC 1.3.1.54). Catalysed by precorrin-6A/cobalt-precorrin-6A reductase: Osc7112_4109.
8) Precorrin 6Y => Precorrin 8X. 2 S-Adenosyl-L-methionine + Precorrin 6Y <=> 2 S-Adenosyl-L-homocysteine + Precorrin 8X + CO2 (R05149, EC 2.1.1.132). Catalysed by precorrin-6B C5,15-methyltransferase / cobalt-precorrin-6B C5,C15-methyltransferase: Osc7112_4714, Osc7112_5356.
9) Precorrin 8X <=> Hydrogenobyrinate (R05177, EC 5.4.99.61). Catalysed by precorrin-8X/cobalt-precorrin-8 methylmutase: Osc7112_1118, Osc7112_2345, Osc7112_5590.
10) Hydrogenobyrinate => Hydrogenobyrinate a,c diamide. Hydrogenobyrinate + 2 L-Glutamine + 2 ATP + 2 H2O <=> Hydrogenobyrinate a,c diamide + 2 Orthophosphate + 2 L-Glutamate + 2 ADP (R05224, EC 6.3.5.9). Catalysed by cobyrinic acid a,c-diamide synthase: Osc7112_2821.
11) Hydrogenobyrinate a,c diamide => Cob(II)yrinate a,c diamide. Hydrogenobyrinate a,c diamide + Cobalt ion + ATP + H2O <=> Cob(II)yrinate a,c diamide + Orthophosphate + ADP + H+ (R05227, EC 6.6.1.2). Catalysed by cobaltochelatase CobN: Osc7112_0426.

Cobalamin biosynthesis, cobyrinate a,c-diamide => cobalamin (module M00122, partly present)
1) Cob(II)yrinate a,c diamide => Adenosyl cobyrinate a,c diamide. 2 ATP + 2 Cob(II)yrinate a,c diamide + [Reduced NADPH---hemoprotein reductase] <=> 2 Triphosphate + 2 Adenosyl cobyrinate a,c diamide + [Oxidized NADPH---hemoprotein reductase] (R12184, EC 2.5.1.17). Catalysed by cob(I)alamin adenosyltransferase: Osc7112_5547; cob(I)alamin adenosyltransferase: Osc7112_1732, Osc7112_5676.
2) Adenosyl cobyrinate a,c diamide => Adenosyl cobyrinate hexaamide. Adenosyl cobyrinate a,c diamide + 4 L-Glutamine + 4 ATP + 4 H2O <=> Adenosyl cobyrinate hexaamide + 4 L-Glutamate + 4 Orthophosphate + 4 ADP (R05225, EC 6.3.5.10). Catalysed by adenosylcobyric acid synthase: Osc7112_4990.
3) Adenosyl cobyrinate hexaamide => Adenosyl cobinamide. ATP + Adenosyl cobyrinate hexaamide + (R)-1-Aminopropan-2-ol <=> ADP + Orthophosphate + Adenosyl cobinamide (R07302, EC 6.3.1.10). Catalysed by adenosylcobinamide-phosphate synthase: Osc7112_6004.
4) Adenosyl cobinamide => Adenosyl cobinamide phosphate. Adenosyl cobinamide + ATP <=> Adenosyl cobinamide phosphate + ADP (R05221, EC 2.7.1.156). Catalysed by adenosylcobinamide kinase / adenosylcobinamide-phosphate guanylyltransferase: Osc7112_3744. Alternatively: Adenosyl cobinamide + GTP <=> Adenosyl cobinamide phosphate + GDP (R06558, EC 2.7.1.156). Catalysed by adenosylcobinamide kinase / adenosylcobinamide-phosphate guanylyltransferase: Osc7112_3744.
* Alternative to steps 3-4: Adenosyl cobyrinate hexaamide => Adenosyl cobinamide phosphate. Adenosyl cobyrinate hexaamide + D-1-Aminopropan-2-ol O-phosphate + ATP <=> Adenosyl cobinamide phosphate + ADP + Orthophosphate (R06529, EC 6.3.1.10). Catalysed by adenosylcobinamide-phosphate synthase: Osc7112_6004.
5) Adenosyl cobinamide phosphate => Adenosine-GDP-cobinamide. Adenosyl cobinamide phosphate + GTP <=> Adenosine-GDP-cobinamide + Diphosphate (R05222, EC 2.7.7.62). Catalysed by adenosylcobinamide kinase / adenosylcobinamide-phosphate guanylyltransferase: Osc7112_3744.
6) New starting compound: Dimethylbenzimidazole => N1-(5-Phospho-alpha-D-ribosyl)-5,6-dimethylbenzimidazole. Reaction R04148. No gene is listed for this step.
7) N1-(5-Phospho-alpha-D-ribosyl)-5,6-dimethylbenzimidazole => alpha-Ribazole. Reaction R04594. No gene is listed for this step.
8) Adenosine-GDP-cobinamide + alpha-Ribazole => Cobamide coenzyme. Cobamide coenzyme + GMP <=> Adenosine-GDP-cobinamide + alpha-Ribazole (R05223, EC 2.7.8.26). Catalysed by adenosylcobinamide-GDP ribazoletransferase: Osc7112_3585.

Heme biosynthesis, bacteria, glutamyl-tRNA => coproporphyrin III => heme (module M00926, partly present)
1) L-Glutamyl-tRNA(Glu) => (S)-4-Amino-5-oxopentanoate. Reaction R04109 (Osc7112_4213), as in step 2 of module M00121.
2) (S)-4-Amino-5-oxopentanoate => 5-Aminolevulinate. Reaction R02272 (Osc7112_5197), as in step 3 of module M00121.
3) 5-Aminolevulinate => Porphobilinogen. Reaction R00036 (Osc7112_2304), as in step 4 of module M00121.
4) Porphobilinogen => Hydroxymethylbilane. Reaction R00084 (Osc7112_2743), as in step 5 of module M00121.
5) Hydroxymethylbilane => Uroporphyrinogen III. Reaction R03165 (Osc7112_4371), as in step 6 of module M00121.
6) Uroporphyrinogen III => Coproporphyrinogen III. Reaction R03197 (Osc7112_4562), as in step 7 of module M00121.
7) Coproporphyrinogen III => Coproporphyrin III. Coproporphyrinogen III + 3 Oxygen <=> Coproporphyrin III + 3 Hydrogen peroxide (R04178, EC 1.3.3.15). Catalysed by protoporphyrinogen/coproporphyrinogen III oxidase: Osc7112_3477.
8) Coproporphyrin III => Fe-coproporphyrin III. Fe-coproporphyrin III + 2 H+ <=> Coproporphyrin III + Fe2+ (R11329, EC 4.99.1.9). Catalysed by protoporphyrin/coproporphyrin ferrochelatase: Osc7112_1665, Osc7112_6122.
9) Fe-coproporphyrin III => Heme. Reaction R11522. No gene is listed for this step.

Further reactions
* Cob(I)yrinate a,c diamide => Adenosyl cobyrinate a,c diamide. Cob(I)yrinate a,c diamide + ATP <=> Adenosyl cobyrinate a,c diamide + Triphosphate (R05220, EC 2.5.1.17). Catalysed by cob(I)alamin adenosyltransferase: Osc7112_5547; cob(I)alamin adenosyltransferase: Osc7112_1732, Osc7112_5676.
* Uroporphyrinogen I => Coproporphyrinogen I. Uroporphyrinogen I <=> Coproporphyrinogen I + 4 CO2 (R04972, EC 4.1.1.37). Catalysed by uroporphyrinogen decarboxylase: Osc7112_4562.
* Protoporphyrin => Magnesium protoporphyrin. ATP + Protoporphyrin + Magnesium cation + H2O <=> ADP + Orthophosphate + Magnesium protoporphyrin + 2 H+ (R03877, EC 6.6.1.1). Catalysed by magnesium chelatase subunit H: Osc7112_4156, Osc7112_4676; magnesium chelatase subunit D: Osc7112_2835; magnesium chelatase subunit I: Osc7112_5816.
* Magnesium protoporphyrin => Magnesium protoporphyrin monomethyl ester. S-Adenosyl-L-methionine + Magnesium protoporphyrin <=> S-Adenosyl-L-homocysteine + Magnesium protoporphyrin monomethyl ester (R04237, EC 2.1.1.11). Catalysed by magnesium-protoporphyrin O-methyltransferase: Osc7112_4234.
* Magnesium protoporphyrin monomethyl ester => 13(1)-Hydroxy-magnesium-protoporphyrin IX 13-monomethyl ester. Magnesium protoporphyrin monomethyl ester + NADPH + H+ + Oxygen <=> 13(1)-Hydroxy-magnesium-protoporphyrin IX 13-monomethyl ester + NADP+ + H2O (R06265, EC 1.14.13.81). Catalysed by magnesium-protoporphyrin IX monomethyl ester (oxidative) cyclase: Osc7112_1426, Osc7112_2921.
* 13(1)-Hydroxy-magnesium-protoporphyrin IX 13-monomethyl ester => 13(1)-Oxo-magnesium-protoporphyrin IX 13-monomethyl ester. 13(1)-Hydroxy-magnesium-protoporphyrin IX 13-monomethyl ester + NADPH + H+ + Oxygen <=> 13(1)-Oxo-magnesium-protoporphyrin IX 13-monomethyl ester + NADP+ + 2 H2O (R06266, EC 1.14.13.81). Catalysed by magnesium-protoporphyrin IX monomethyl ester (oxidative) cyclase: Osc7112_1426, Osc7112_2921.
* 13(1)-Oxo-magnesium-protoporphyrin IX 13-monomethyl ester => Divinylprotochlorophyllide. 13(1)-Oxo-magnesium-protoporphyrin IX 13-monomethyl ester + NADPH + H+ + Oxygen <=> Divinylprotochlorophyllide + NADP+ + 2 H2O (R06267, EC 1.14.13.81). Catalysed by magnesium-protoporphyrin IX monomethyl ester (oxidative) cyclase: Osc7112_1426, Osc7112_2921.
* Protochlorophyllide => Chlorophyllide. Chlorophyllide + NADP+ <=> Protochlorophyllide + NADPH + H+ (R03845, EC 1.3.1.33). Catalysed by protochlorophyllide reductase: Osc7112_5520.
* Chlorophyllide => Chlorophyll a. Chlorophyllide + Phytyl diphosphate <=> Chlorophyll a + Diphosphate (R06284, EC 2.5.1.62). Catalysed by chlorophyll/bacteriochlorophyll a synthase: Osc7112_0816.
* Bacteriochlorophyllide b => Geranylgeranyl bacteriochlorophyllide b. Bacteriochlorophyllide b + Geranylgeranyl diphosphate <=> Geranylgeranyl bacteriochlorophyllide b + Diphosphate (R11517, EC 2.5.1.133). Catalysed by chlorophyll/bacteriochlorophyll a synthase: Osc7112_0816.
* Geranylgeranyl bacteriochlorophyllide b => Bacteriochlorophyll b. Geranylgeranyl bacteriochlorophyllide b + 3 NADPH + 3 H+ <=> Bacteriochlorophyll b + 3 NADP+ (R11518, EC 1.3.1.111). Catalysed by geranylgeranyl diphosphate/geranylgeranyl-bacteriochlorophyllide a reductase: Osc7112_5726.
* Bacteriochlorophyllide a => Geranylgeranyl bacteriochlorophyllide a. Geranylgeranyl diphosphate + Bacteriochlorophyllide a <=> Geranylgeranyl bacteriochlorophyllide a + Diphosphate (R11514, EC 2.5.1.133). Catalysed by chlorophyll/bacteriochlorophyll a synthase: Osc7112_0816.
* Geranylgeranyl bacteriochlorophyllide a => Bacteriochlorophyll a. Bacteriochlorophyll a + 3 NADP+ <=> Geranylgeranyl bacteriochlorophyllide a + 3 NADPH + 3 H+ (R11226, EC 1.3.1.111). Catalysed by geranylgeranyl diphosphate/geranylgeranyl-bacteriochlorophyllide a reductase: Osc7112_5726.
* Chlorophyllide b => Chlorophyll b. Chlorophyllide b + Phytyl diphosphate <=> Chlorophyll b + Diphosphate (R09067, EC 2.5.1.62). Catalysed by chlorophyll/bacteriochlorophyll a synthase: Osc7112_0816.
* Protochlorophyllide => Chlorophyllide. Chlorophyllide + Oxidized ferredoxin + 2 ADP + 2 Orthophosphate <=> Protochlorophyllide + Reduced ferredoxin + 2 ATP + 2 H2O (R06282, EC 1.3.7.7). Catalysed by light-independent protochlorophyllide reductase subunit L: Osc7112_5030; light-independent protochlorophyllide reductase subunit N: Osc7112_5032; light-independent protochlorophyllide reductase subunit B: Osc7112_5075.
* Divinylprotochlorophyllide => Divinyl chlorophyllide a. Divinyl chlorophyllide a + NADP+ <=> Divinylprotochlorophyllide + NADPH + H+ (R06286, EC 1.3.1.33). Catalysed by protochlorophyllide reductase: Osc7112_5520.
* Divinylprotochlorophyllide => Protochlorophyllide. Protochlorophyllide + 2 Oxidized ferredoxin <=> Divinylprotochlorophyllide + 2 Reduced ferredoxin + 2 H+ (R11519, EC 1.3.7.13). Catalysed by 3,8-divinyl protochlorophyllide a 8-vinyl-reductase (ferredoxin): Osc7112_3795.
* Fe2+ => Fe3+. Oxygen + 4 Fe2+ + 4 H+ <=> 4 Fe3+ + 2 H2O (R00078, EC 1.16.3.1). Catalysed by bacterioferritin: Osc7112_0075.
* Biliverdin => Bilirubin. Bilirubin + NAD+ <=> Biliverdin + NADH + H+ (R02391, EC 1.3.1.24). Catalysed by biliverdin reductase: Osc7112_4818.
* Biliverdin => Bilirubin. Bilirubin + NADP+ <=> Biliverdin + NADPH + H+ (R02393, EC 1.3.1.24). Catalysed by biliverdin reductase: Osc7112_4818.
* Biliverdin => (3Z)-Phycocyanobilin. Biliverdin + 4 Reduced ferredoxin <=> (3Z)-Phycocyanobilin + 4 Oxidized ferredoxin (R05817, EC 1.3.7.5). Catalysed by phycocyanobilin:ferredoxin oxidoreductase: Osc7112_5795.
* Biliverdin => 15,16-Dihydrobiliverdin. Biliverdin + Reduced ferredoxin <=> 15,16-Dihydrobiliverdin + Oxidized ferredoxin (R05818, EC 1.3.7.2). Catalysed by 15,16-dihydrobiliverdin:ferredoxin oxidoreductase: Osc7112_1022.
* 15,16-Dihydrobiliverdin => (3Z)-Phycoerythrobilin. 15,16-Dihydrobiliverdin + Reduced ferredoxin <=> (3Z)-Phycoerythrobilin + Oxidized ferredoxin (R05819, EC 1.3.7.3). Catalysed by phycoerythrobilin:ferredoxin oxidoreductase: Osc7112_1021.
* Heme => Heme O. Heme + H2O + trans,trans-Farnesyl diphosphate <=> Heme O + Diphosphate (R07411, EC 2.5.1.141). Catalysed by heme o synthase: Osc7112_0287.
* Heme O => Heme A. Heme O + H2O + 2 Acceptor <=> Heme A + 2 Reduced acceptor (R07412, EC 1.17.99.9). Catalysed by heme a synthase: Osc7112_0288.
* Heme => Biliverdin + Fe2+. Heme + 6 Reduced ferredoxin + 3 Oxygen + 6 H+ <=> Biliverdin + Fe2+ + CO + 6 Oxidized ferredoxin + 3 H2O (R11579, EC 1.14.15.20). Catalysed by heme oxygenase (biliverdin-producing, ferredoxin): Osc7112_0442, Osc7112_1425.
* Cob(I)alamin => Cobamide coenzyme. ATP + Cob(I)alamin <=> Triphosphate + Cobamide coenzyme (R01492, EC 2.5.1.17). Catalysed by cob(I)alamin adenosyltransferase: Osc7112_5547; cob(I)alamin adenosyltransferase: Osc7112_1732, Osc7112_5676.
* Cobinamide => Adenosyl cobinamide. ATP + Cobinamide <=> Triphosphate + Adenosyl cobinamide (R07268, EC 2.5.1.17). Catalysed by cob(I)alamin adenosyltransferase: Osc7112_5547; cob(I)alamin adenosyltransferase: Osc7112_1732, Osc7112_5676.

Modules complete in this genome
* Heme biosynthesis, plants and bacteria, glutamate => heme (M00121)
